Pathway: Lipoic acid metabolism - Paraperibacillus esterisolvens
KEGG pathway pest00785
Organism: Paraperibacillus esterisolvens (Prokaryotes > Bacteria > Bacilli > Paraperibacillus)
The steps and any description are KEGG's general ones. This genome's genes are matched to them by orthology.
Only part of this genome's gene assignments is listed here.
Class: Metabolism > Metabolism of cofactors and vitamins

[Lipoic acid biosynthesis, plants and bacteria, octanoyl-ACP => dihydrolipoyl-E2/H (module M00881, partly present)]
(1) Octanoyl-[acp] => [Lipoyl-carrier protein E2]-N6-octanoyl-L-lysine. Reaction R12427.
(2) [Lipoyl-carrier protein E2]-N6-octanoyl-L-lysine => Enzyme N6-(dihydrolipoyl)lysine. [Lipoyl-carrier protein E2]-N6-octanoyl-L-lysine + [Fe-S] cluster scaffold protein carrying a [4Fe-4S]2+ cluster + 2 S-Adenosyl-L-methionine + 2 Reduced [2Fe-2S] ferredoxin + 8 H+ <=> Enzyme N6-(dihydrolipoyl)lysine + [Fe-S] cluster scaffold protein + 2 Hydrogen sulfide + 4 Fe2+ + 2 L-Methionine + 2 5'-Deoxyadenosine + 2 Oxidized [2Fe-2S] ferredoxin (R12423, EC 2.8.1.8). Catalysed by lipoyl synthase: lipA (V1501_20710).
(3) From the substrate of step 1: Octanoyl-[acp] => [Glycine cleavage system H]-N6-octanoyl-L-lysine. Reaction R12428.
(4) [Glycine cleavage system H]-N6-octanoyl-L-lysine => Dihydrolipoylprotein. [Glycine cleavage system H]-N6-octanoyl-L-lysine + [Fe-S] cluster scaffold protein carrying a [4Fe-4S]2+ cluster + 2 S-Adenosyl-L-methionine + 2 Reduced [2Fe-2S] ferredoxin + 8 H+ <=> Dihydrolipoylprotein + [Fe-S] cluster scaffold protein + 2 Hydrogen sulfide + 4 Fe2+ + 2 L-Methionine + 2 5'-Deoxyadenosine + 2 Oxidized [2Fe-2S] ferredoxin (R12424, EC 2.8.1.8). Catalysed by lipoyl synthase: lipA.

[Further reactions]
  Pyruvate + Thiamin diphosphate => 2-(alpha-Hydroxyethyl)thiamine diphosphate. Pyruvate + Thiamin diphosphate <=> 2-(alpha-Hydroxyethyl)thiamine diphosphate + CO2 (R00014, EC 1.2.4.1). Catalysed by pyruvate dehydrogenase E1 component subunit alpha: pdhA (V1501_01845), pdhA (V1501_06555).
  2-(alpha-Hydroxyethyl)thiamine diphosphate + Enzyme N6-(lipoyl)lysine <=> [Dihydrolipoyllysine-residue acetyltransferase] S-acetyldihydrolipoyllysine + Thiamin diphosphate (R03270, EC 1.2.4.1). Catalysed by pyruvate dehydrogenase E1 component subunit alpha: pdhA.
  [Dihydrolipoyllysine-residue acetyltransferase] S-acetyldihydrolipoyllysine => Acetyl-CoA + Enzyme N6-(dihydrolipoyl)lysine. Acetyl-CoA + Enzyme N6-(dihydrolipoyl)lysine <=> CoA + [Dihydrolipoyllysine-residue acetyltransferase] S-acetyldihydrolipoyllysine (R02569, EC 2.3.1.12). Catalysed by pyruvate dehydrogenase E2 component (dihydrolipoyllysine-residue acetyltransferase): V1501_06565.
  Glycine + Lipoylprotein <=> [Protein]-S8-aminomethyldihydrolipoyllysine + CO2 (R03425, EC 1.4.4.2). Catalysed by glycine cleavage system P protein (glycine dehydrogenase) subunit 1: gcvPA (V1501_14630).
  [Protein]-S8-aminomethyldihydrolipoyllysine + Tetrahydrofolate <=> Dihydrolipoylprotein + 5,10-Methylenetetrahydrofolate + Ammonia (R04125, EC 2.1.2.10). Catalysed by glycine cleavage system T protein (aminomethyltransferase): gcvT (V1501_14635).
  2-Oxoglutarate + Thiamin diphosphate => 3-Carboxy-1-hydroxypropyl-ThPP. 2-Oxoglutarate + Thiamin diphosphate <=> 3-Carboxy-1-hydroxypropyl-ThPP + CO2 (R00621, EC 1.2.4.2). Catalysed by 2-oxoglutarate dehydrogenase E1 component: sucA (V1501_12980).
  3-Carboxy-1-hydroxypropyl-ThPP + Enzyme N6-(lipoyl)lysine <=> [Dihydrolipoyllysine-residue succinyltransferase] S-succinyldihydrolipoyllysine + Thiamin diphosphate (R03316, EC 1.2.4.2). Catalysed by 2-oxoglutarate dehydrogenase E1 component: sucA.
  [Dihydrolipoyllysine-residue succinyltransferase] S-glutaryldihydrolipoyllysine => Enzyme N6-(dihydrolipoyl)lysine + Glutaryl-CoA. Glutaryl-CoA + Enzyme N6-(dihydrolipoyl)lysine <=> CoA + [Dihydrolipoyllysine-residue succinyltransferase] S-glutaryldihydrolipoyllysine (R02571, EC 2.3.1.61). Catalysed by 2-oxoglutarate dehydrogenase E2 component (dihydrolipoamide succinyltransferase): odhB (V1501_12975).
  [Dihydrolipoyllysine-residue succinyltransferase] S-succinyldihydrolipoyllysine => Succinyl-CoA + Enzyme N6-(dihydrolipoyl)lysine. Succinyl-CoA + Enzyme N6-(dihydrolipoyl)lysine <=> CoA + [Dihydrolipoyllysine-residue succinyltransferase] S-succinyldihydrolipoyllysine (R02570, EC 2.3.1.61). Catalysed by 2-oxoglutarate dehydrogenase E2 component (dihydrolipoamide succinyltransferase): odhB.

[Other genes on the map]
  gcvH (V1501_17760): glycine cleavage system H protein [K02437]

[Modules complete in this genome]
  Lipoic acid biosynthesis, animals and bacteria, octanoyl-ACP => dihydrolipoyl-H => dihydrolipoyl-E2 (M00883)
